Galactose metabolism in Halanaerobium kushneri

Class: Carbohydrate metabolism. Proteins placed by automatic annotation (unreviewed entries).

Member: galactokinase (EC 2.7.1.6). Genes: galK (SAMN05421834_10277, A0A1N6QVM9)
  alpha-D-galactose + ATP = alpha-D-galactose 1-phosphate + ADP + H(+) [RHEA:13553]
Member: UDP-glucose--hexose-1-phosphate uridylyltransferase (EC 2.7.7.12). Genes: galT (SAMN05421834_10334, A0A1N6RK14)
  alpha-D-galactose 1-phosphate + UDP-alpha-D-glucose = alpha-D-glucose 1-phosphate + UDP-alpha-D-galactose [RHEA:13989]
Member: UDP-glucose 4-epimerase (EC 5.1.3.2). Genes: SAMN05421834_10278 (A0A1N6QVJ7)
  UDP-alpha-D-glucose = UDP-alpha-D-galactose [RHEA:22168]
